Target: Nedd8
Organism: Mus musculus (translated from human by orthology)
Evidence: text mining, prediction, high-throughput screens or automatic expansion of pathway diagrams; not curated as such by hand
Identifier: P29595
Protein name: Ubiquitin-like protein NEDD8

Text-mined or predicted regulation:
- Dnmt3b (DNA (cytosine-5)-methyltransferase 3B) induces transcription of Nedd8 [ExTRI; PMID 20847044]
- Epas1 (Endothelial PAS domain-containing protein 1) induces transcription of Nedd8 [ExTRI; PMID 21193393]
- Hif1a (Hypoxia-inducible factor 1-alpha) induces transcription of Nedd8 [ExTRI; PMID 21193393]
- Transcription factors without a cited paper, each regulates transcription of Nedd8: Atf3, Esrra, Hnf4g, Maff, Mafk, Myc, Nr3c1, Ppargc1a, Sin3a, Six5, Zfp110, Zfp369 [ENCODE-proximal]; Cebpa, Ets1, Gata2, Stat1, Tfap2c [PAZAR, DoRothEA confidence D]; Nr2c2, Thap11 [ReMap, DoRothEA confidence D]